Pyridoxine 5'-phosphate biosynthesis in Parapedobacter composti

Class: Cofactor biosynthesis. Proteins placed by automatic annotation (unreviewed entries).

Sub-pathway: pyridoxine 5'-phosphate from D-erythrose 4-phosphate
Step 3 of 5: phosphoserine transaminase (EC 2.6.1.52). Genes: serC (SAMN05421747_10467, A0A1I1GAF6)
  O-phospho-L-serine + 2-oxoglutarate = 3-phosphooxypyruvate + L-glutamate [RHEA:14329]
  4-(phosphooxy)-L-threonine + 2-oxoglutarate = (R)-3-hydroxy-2-oxo-4-phosphooxybutanoate + L-glutamate [RHEA:16573]
Step 5 of 5: pyridoxine 5'-phosphate synthase (EC 2.6.99.2). Genes: pdxJ (SAMN05421747_102228, A0A1I1F3N4)
  3-amino-2-oxopropyl phosphate + 1-deoxy-D-xylulose 5-phosphate = pyridoxine 5'-phosphate + phosphate + 2 H2O + H(+) [RHEA:15265]
